Pathway: Sphingolipid metabolism - Aquicella siphonis
KEGG pathway asip00600
Organism: Aquicella siphonis (Prokaryotes > Bacteria > other Gammaproteobacteria > Aquicella)
The steps and any description are KEGG's general ones. This genome's genes are matched to them by orthology.
Class: Metabolism > Lipid metabolism

Reactions
- N-Acylsphingosine => Sphingosine. N-Acylsphingosine + H2O <=> Fatty acid + Sphingosine (R01494, EC 3.5.1.23). Catalysed by neutral ceramidase: AQUSIP_19440.
- Dihydroceramide => Sphinganine. Dihydroceramide + H2O <=> Fatty acid + Sphinganine (R06518, EC 3.5.1.23). Catalysed by neutral ceramidase: AQUSIP_19440.
- Phytoceramide => Phytosphingosine. Phytoceramide + H2O <=> Fatty acid + Phytosphingosine (R06528, EC 3.5.1.23). Catalysed by neutral ceramidase: AQUSIP_19440.
